NAD(+) biosynthesis in Streptococcus bovimastitidis

Class: Cofactor biosynthesis. Proteins placed by automatic annotation (unreviewed entries).

Sub-pathway: nicotinate D-ribonucleotide from nicotinate
Step 1 of 1: nicotinate phosphoribosyltransferase (EC 6.3.4.21). Genes: A9Q68_05850 (A0A1L8MLE0)
  5-phospho-alpha-D-ribose 1-diphosphate + nicotinate + ATP + H2O = nicotinate beta-D-ribonucleotide + ADP + phosphate + diphosphate [RHEA:36163]

Sub-pathway: deamido-NAD(+) from nicotinate D-ribonucleotide
Step 1 of 1: nicotinate-nucleotide adenylyltransferase (EC 2.7.7.18). Genes: nadD (A9Q68_05260, A0A1L8MQC1)
  nicotinate beta-D-ribonucleotide + ATP + H(+) = deamido-NAD(+) + diphosphate [RHEA:22860]

Sub-pathway: NAD(+) from deamido-NAD(+) (ammonia route)
Step 1 of 1: NAD(+) synthase (EC 6.3.1.5). Genes: nadE (A9Q68_05845, A0A1L8ML58)
  deamido-NAD(+) + NH4(+) + ATP = AMP + diphosphate + NAD(+) + H(+) [RHEA:21188]
